Anaplerotic Reactions in Saccharomonospora cyanea NA 134
Subsystem of EMBL GEMs Saccharomonospora cyanea NA 134, a genome-scale metabolic model of Saccharomonospora cyanea NA 134. It holds 7 reactions and 8 genes.
The model file names no subsystems; reactions are grouped by the subsystem or pathway that their identifiers have in BiGG, VMH, KEGG or MetaCyc, so a group may be only a fragment of its pathway.

reaction | equation | compartment | EC | gene rule | PMID
Isocitrate lyase | Isocitrate => Glyoxylate + Succinate | cytosol | 4.1.3.1 | WP_005458425.1 | -
Malate synthase | Acetyl-CoA + Glyoxylate + H2O => CoA + H+ + L-Malate | cytosol | 2.3.3.9 | WP_005454377.1 or WP_005458424.1 | -
Malic enzyme (NAD) | L-Malate + NAD+ => CO2 + NADH + Pyruvate | cytosol | 1.1.1.39 | WP_005458918.1 | -
Malic enzyme (NADP) | L-Malate + NADP+ => CO2 + NADPH + Pyruvate | cytosol | 1.1.1.40 | WP_005456673.1 or WP_005458918.1 | -
Inorganic diphosphatase | H2O + Diphosphate => H+ + 2 Phosphate | cytosol | 3.6.1.1 | WP_005453025.1 or WP_005459848.1 | -
Inorganic triphosphatase | H2O + Inorganic triphosphate => H+ + Phosphate + Diphosphate | cytosol | 3.6.1.25 | WP_005453025.1 | -
Phosphoenolpyruvate carboxykinase | ATP + Oxaloacetate => ADP + CO2 + Phosphoenolpyruvate | cytosol | 4.1.1.49 | WP_005460503.1 | -